1-deoxy-D-xylulose 5-phosphate biosynthesis in Hymenobacter rigui

Class: Metabolic intermediate biosynthesis. Proteins placed by automatic annotation (unreviewed entries).

Sub-pathway: 1-deoxy-D-xylulose 5-phosphate from D-glyceraldehyde 3-phosphate and pyruvate
Step 1 of 1: 1-deoxy-D-xylulose-5-phosphate synthase (EC 2.2.1.7). Genes: dxs (EI291_01865, A0A3R9P8F9)
  D-glyceraldehyde 3-phosphate + pyruvate + H(+) = 1-deoxy-D-xylulose 5-phosphate + CO2 [RHEA:12605]
